Organism: Sphingorhabdus wooponensis. Proteins placed by automatic annotation (unreviewed entries).

Sub-pathway: CoA from (R)-pantothenate
Step 1 of 5: pantothenate kinase (EC 2.7.1.33). Genes: coaX (D7D48_05060, A0A3R8RD57)
  (R)-pantothenate + ATP = (R)-4'-phosphopantothenate + ADP + H(+) [RHEA:16373]
Step 3 of 5: phosphopantothenoylcysteine decarboxylase (EC 4.1.1.36); phosphopantothenate--cysteine ligase (CTP) (EC 6.3.2.5). Genes: coaBC (D7D48_07500, A0A426RUT5)
  N-[(R)-4-phosphopantothenoyl]-L-cysteine + H(+) = (R)-4'-phosphopantetheine + CO2 [RHEA:16793]
  (R)-4'-phosphopantothenate + L-cysteine + CTP = N-[(R)-4-phosphopantothenoyl]-L-cysteine + CMP + diphosphate + H(+) [RHEA:19397]
Step 4 of 5: pantetheine-phosphate adenylyltransferase (EC 2.7.7.3). Genes: coaD (D7D48_01510, A0A426RRF8)
  (R)-4'-phosphopantetheine + ATP + H(+) = 3'-dephospho-CoA + diphosphate [RHEA:19801]
Step 5 of 5: dephospho-CoA kinase (EC 2.7.1.24). Genes: coaE (D7D48_10000, A0A3R8R6X4)
  3'-dephospho-CoA + ATP = ADP + CoA + H(+) [RHEA:18245]

Pathway: coenzyme A biosynthesis (cofactor biosynthesis) in Sphingorhabdus wooponensis.
